Organism: Nesospiza acunhae. Proteins placed by automatic annotation (unreviewed entries).

Sub-pathway: S-adenosyl-L-methionine from L-methionine
Step 1 of 1: methionine adenosyltransferase (EC 2.5.1.6). Genes: Mat1a (NESACU_R10555, A0A7K7RRT0), Mat2a (NESACU_R04453, A0A7K7SE24)
  L-methionine + ATP + H2O = S-adenosyl-L-methionine + phosphate + diphosphate [RHEA:21080]

Not placed at a step:
Other members. Genes: Mat2b (NESACU_R06688, A0A7K7S153)

Pathway: S-adenosyl-L-methionine biosynthesis (amino-acid biosynthesis) in Nesospiza acunhae.
